A KEGG organism pathway
Organism: Syngnathus scovelli (Gulf pipefish) (Eukaryotes > Animals > Fishes > other Teleostei)
The steps and any description are KEGG's general ones. This genome's genes are matched to them by orthology.

Interactions and regulation (reference wiring, genes placed by orthology):
Key: -> activation, -| inhibition, => induced expression, =| repressed expression, --- binding, -+- dissociation, ..> indirect effect, -/- lost interaction, ... state change.
rab5ab group (rab5ab, rab5b, rab5c, 125991530 [RAB5C]) --- pik3c3
rab7a/125977817 [RAB7A] --- rilp
rilp --- the complex of dync1h1 group (dync1h1, dync2h1, dync1i2a, dync1li2, dync1li1, dynll2a, dynll1, dynlt1b, dynlt3, 125984693 [DYNC1I], 125986956 [DYNC1I], 125978814 [DYNC2LI], 125982436 [DYNLL], 125977613 [DYNLRB], 125970999 [DYNLRB], 125971019 [DYNLRB], 125988480 [DYNLT1_3]) + dctn1a group (dctn1a, dctn2, dctn3, dctn4, dctn5, dctn6, actr1b, actr10, 125980479 [DCTN1])
the complex of dync1h1 group + dctn1a group --- the complex of 125967459 [TUBA] group (125967459 [TUBA], 125991304 [TUBA], 125979494 [TUBA], 125987728 [TUBA], 125973667 [TUBA], 125973669 [TUBA], 125973670 [TUBA], 125973671 [TUBA], 125988281 [TUBA], 125988476 [TUBA], 125988811 [TUBA], 125988812 [TUBA]) + tubb5 group (tubb5, tubb4bl, tubb1, 125968677 [TUBB], 125968760 [TUBB], 125965711 [TUBB], 125965725 [TUBB], 125984747 [TUBB], 125980930 [TUBB])
rab7a/125977817 [RAB7A] --- fyco1a/125984995 [FYCO1]
fyco1a/125984995 [FYCO1] --- kif5ab group (kif5ab, kif5aa, klc3, klc1a, 125984624 [KIF5], 125986326 [KIF5], 125978771 [KLC], 125972184 [KLC])
kif5ab group --- the complex of 125967459 [TUBA] group + tubb5 group
arl8ba/arl8bb --- plekhm2
plekhm2 -> kif5ab group
the complex of exoc7 + exoc2 + exoc5 --- exoc4
plekhm2 -| rab9a/rab9b/125987964 [RAB9A]
rab9a/rab9b/125987964 [RAB9A] -> m6pr (indirect effect)
rab9a/rab9b/125987964 [RAB9A] --- 125973650 [GCC2]
125973650 [GCC2] --- 125969021 [STX10]
pfn2a/125967614 [PFN]/125976107 [PFN] -> actb2/125968594 [ACTB_G1] (indirect effect)
flna -> actb2/125968594 [ACTB_G1] (indirect effect)
the complex of anxa14/125967436 [ANXA2] + s100a10a/125975454 [S100A10]/125990547 [S100A10] --- ahnak
ahnak --- actb2/125968594 [ACTB_G1]
ralaa -> the complex of exoc2 + exoc4 + exoc5
125971767 [ARHGEF26] -> rhogd/rhogb
rhogd/rhogb -> elmo1/elmo2
cdc42l/125977899 [CDC42] -> pak1/125981701 [PAK3] (indirect effect)
pak1/125981701 [PAK3] -> myo6b/125989812 [MYO6]; raf1a (phosphorylation)
myo6b/125989812 [MYO6] -> pik3ca group (pik3ca, pik3cb, pik3cd, pik3cg, pik3c2b, pik3c2g, pik3c2a, 125984586 [PIK3CA_B_D], zgc:158659) (indirect effect)
pik3ca group is linked to cyth2 group (cyth2, cyth1a, cyth4b, 125983216 [CYTH], 125991535 [CYTH], 125991569 [CYTH]) via Phosphatidylinositol-3,4,5-trisphosphate
pik3ca group is linked to snx9b group (snx9b, snx33, snx18a, 125979511 [SNX9_18_33]) via 1-Phosphatidyl-1D-myo-inositol 3,4-bisphosphate
snx9b group -> wasla/waslb; dnm2a/125968587 [DNM2] (indirect effect)
cyth2 group -> arf6b/125989959 [ARF6]
arf6b/125989959 [ARF6] -> arf2b/125984799 [ARF1_2]/125984941 [ARF1_2]
arf2b/125984799 [ARF1_2]/125984941 [ARF1_2] -> the complex of wasf3b/zgc:109889/125981823 [WASF3] + abi1a/125984829 [ABI1] + brk1 + nckap1l/nckap1 + cyfip1/cyfip2
the complex of wasf3b/zgc:109889/125981823 [WASF3] + abi1a/125984829 [ABI1] + brk1 + nckap1l/nckap1 + cyfip1/cyfip2 -> arpc5b group (arpc5b, arpc4, arpc3, arpc2, zgc:101810, 125978916 [ACTR2], 125989348 [ACTR3], 125973791 [ACTR3], 125977448 [ARPC4], 125968697 [ARPC1A_B], 125968698 [ARPC1A_B], zgc:86896, 125972260 [ARPC1A_B])
arpc5b group -> actb2/125968594 [ACTB_G1]
raf1a -> map2k1/map2k2a (phosphorylation)
map2k1/map2k2a -> mapk3/mapk1 (phosphorylation)
mapk3/mapk1 -> jun group (jun, june, 125990318 [FOS], si:ch211-153j24.3, 125981396 [FOS], 125984729 [JUN])
jun group => tnfa; il1b; cxcl8a
rhoab group (rhoab, 125977282 [RHOA], 125977389 [RHOA], 125987693 [RHOA], 125987963 [RHOA], 125988962 [RHOA]) -> rock2a/125990297 [ROCK2]
rock2a/125990297 [ROCK2] -> si:ch211-63p21.2; myl2a group (myl2a, myl7, myl9b, myl12.2, myl12.1, mylpfa, mylpfb) (phosphorylation)
125983224 [RAC1]/125991571 [RAC1] -> pak1/125981701 [PAK3] (indirect effect)
125983224 [RAC1]/125991571 [RAC1] -> the complex of wasf3b/zgc:109889/125981823 [WASF3] + abi1a/125984829 [ABI1] + brk1 + nckap1l/nckap1 + cyfip1/cyfip2
hsp90ab1 group (hsp90ab1, hsp90aa1.1, hsp90b1, 125990352 [HSP90A]) -> 125985164 [RIPK2]
125985164 [RIPK2] -> the complex of nfkb1 + rela (indirect effect)
the complex of nfkb1 + rela => tnfa; il1b; cxcl8a
cse1l -> kpna4/kpna3
kpna4/kpna3 -> the complex of nfkb1 + rela
pkn1a/125984063 [PKN1] -| the complex of nfkb1 + rela (indirect effect)
the complex of tlr18 + 125992420 [TLR6] -> myd88
myd88 -> irak4
irak4 -> traf6
traf6 -> the complex of map3k7/125981195 [MAP3K7] + tab1/tab2/tab3
the complex of map3k7/125981195 [MAP3K7] + tab1/tab2/tab3 -> the complex of ikbkb + chuk/125978312 [IKBKA] + ikbkg; map2k6; map2k4a/map2k4b/map2k7 (phosphorylation)
the complex of ikbkb + chuk/125978312 [IKBKA] + ikbkg -> nfkbiab/125990151 [NFKBIA]; rps3 (phosphorylation)
nfkbiab/125990151 [NFKBIA] -+- the complex of nfkb1 + rela
rps3 -> the complex of nfkb1 + rela
map2k4a/map2k4b/map2k7 -> mapk9 group (mapk9, mapk8a, mapk8b, mapk10) (phosphorylation)
mapk9 group -> jun group (phosphorylation)
map2k6 -> mapk3/mapk1; mapk13 group (mapk13, mapk14b, mapk12a, mapk11, mapk14a, 125992018 [P38], zgc:171775) (phosphorylation)
mapk13 group -> jun group
myd88 -> irak4
the complex of skp1 + fbxo22 -> nfkbiab/125990151 [NFKBIA] (ubiquitination)
125990087 [TLR5]/125990132 [TLR5] -> myd88
myd88 -> irak4
125970651 [HRAS] -> raf1a
ctnnb1/125987359 [CTNNB1] -> tcf7 group (tcf7, tcf7l1b, tcf7l2, lef1)
tcf7 group => myca
tnfa -> tnfrsf1a
tnfrsf1a -> the complex of tradd + traf2b/125979284 [TRAF2]/125994759 [TRAF2] + ripk1l + birc2
the complex of tradd + traf2b/125979284 [TRAF2]/125994759 [TRAF2] + ripk1l + birc2 -> the complex of map3k7/125981195 [MAP3K7] + tab1/tab2/tab3; fadd
fadd -> casp8
casp8 -> casp3a/125977455 [CASP3]; casp7
gapdh -> the complex of tradd + traf2b/125979284 [TRAF2]/125994759 [TRAF2] + ripk1l + birc2
rhoh/125990643 [RHOB] -> akt3b group (akt3b, akt3a, akt2, akt1) (indirect effect)
akt3b group -| casp3a/125977455 [CASP3] (indirect effect)
traf6 -| bcl2b (indirect effect)
traf6 -> zgc:153993/125983773 [BAX] (indirect effect)
zgc:153993/125983773 [BAX] -> cycsa/125978141 [CYC]/125973423 [CYC] (indirect effect)
tnfsf10/125981078 [TNFSF10] -> hdr/tnfrsfa
hdr/tnfrsfa -> fadd
akt3b group -| 125972695 [CASP1]/125972696 [CASP1] (indirect effect)
125972695 [CASP1]/125972696 [CASP1] -> 125972695 [CASP1]/125972696 [CASP1] (indirect effect)
125972695 [CASP1]/125972696 [CASP1] -> il1b
125983224 [RAC1]/125991571 [RAC1] -> 125972695 [CASP1]/125972696 [CASP1] (indirect effect)
125972695 [CASP1]/125972696 [CASP1] -> 125972695 [CASP1]/125972696 [CASP1] (indirect effect)

Genes:
podxl (125992272): podocalyxin [K06817]
ptprc (125976207): receptor-type tyrosine-protein phosphatase C [K06478; EC 3.1.3.48]
rab5ab (125974838): RAB5A, member RAS oncogene family, b [K07887]
rab5b (125974077): ras-related protein Rab-5B [K07888]
rab5c (125983329): ras-related protein Rab-5C [K07889]
125991530: ras-related protein Rab-5C-like [K07889]
pik3c3 (125983698): phosphatidylinositol 3-kinase catalytic subunit type 3 [K00914; EC 2.7.1.137]
rab7a (125976790): ras-related protein Rab-7a [K07897; EC 3.6.5.2]
125977817: ras-related protein rab7-like [K07897; EC 3.6.5.2]
plekhm1 (125991079): pleckstrin homology domain-containing family M member 1 [K23282]
vps11 (125982032): vacuolar protein sorting-associated protein 11 homolog [K20179]
vps16 (125989287): vacuolar protein sorting-associated protein 16 homolog [K20180]
vps18 (125990347): vacuolar protein sorting-associated protein 18 homolog [K20181]
vps33a (125993583): vacuolar protein sorting-associated protein 33A [K20182]
vps39 (125980975): vam6/Vps39-like protein isoform X1 [K20183]
vps41 (125985947): vacuolar protein sorting-associated protein 41 homolog isoform X1 [K20184]
rilp (125972748): RILP-like protein 1 isoform X1 [K13883]
dync1h1 (125980448): cytoplasmic dynein 1 heavy chain 1 [K10413]
dync2h1 (125972185): LOW QUALITY PROTEIN: cytoplasmic dynein 2 heavy chain 1 [K10414]
125984693: dynein, cytoplasmic 1, intermediate chain 2a-like isoform X1 [K10415]
125986956: cytoplasmic dynein 1 intermediate chain 1 isoform X1 [K10415]
dync1i2a (125973378): dynein, cytoplasmic 1, intermediate chain 2a isoform X1 [K10415]
dync1li2 (125967323): cytoplasmic dynein 1 light intermediate chain 2 isoform X1 [K10416]
dync1li1 (125987362): cytoplasmic dynein 1 light intermediate chain 1 [K10416]
125978814: cytoplasmic dynein 2 light intermediate chain 1-like isoform X1 [K10417]
125982436: dynein light chain 2, cytoplasmic-like [K10418]
dynll2a (125971832): dynein, light chain, LC8-type 2a [K10418]
dynll1 (125994217): dynein light chain 1, cytoplasmic [K10418]
125977613: dynein light chain roadblock-type 1 [K10419]
125970999: dynein light chain roadblock-type 2-like [K10419]
125971019: dynein light chain roadblock-type 2-like [K10419]
dynlt1b (125990220): dynein light chain Tctex-type 1 [K10420]
dynlt3 (125973776): dynein light chain Tctex-type 3 [K10420]
125988480: dynein light chain Tctex-type 3-like isoform X1 [K10420]
dctn1a (125966102): dynactin subunit 1a isoform X1 [K04648]
125980479: dynactin subunit 1 isoform X1 [K04648]
dctn2 (125977863): dynactin subunit 2 [K10424]
dctn3 (125974969): dynactin subunit 3 isoform X1 [K10425]
dctn4 (125984514): dynactin subunit 4 isoform X1 [K10426]
dctn5 (125983548): dynactin subunit 5 isoform X1 [K10427]
dctn6 (125968539): dynactin subunit 6 [K10428]
actr1b (125979398): actin related protein 1B [K16575]
actr10 (125990333): actin-related protein 10 [K16576]
125967459: tubulin alpha-1C chain-like [K07374]
125991304: tubulin alpha chain-like [K07374]
125979494: tubulin alpha chain-like isoform X1 [K07374]
125987728: tubulin alpha chain-like [K07374]
125973667: tubulin alpha chain [K07374]
125973669: tubulin alpha chain-like [K07374]
125973670: tubulin alpha chain-like isoform X1 [K07374]
125973671: tubulin alpha chain-like [K07374]
125988281: tubulin alpha chain-like [K07374]
125988476: tubulin alpha-1A chain-like isoform X1 [K07374]
125988811: tubulin alpha-1B chain [K07374]
125988812: tubulin alpha-1A chain-like [K07374]
125968677: tubulin beta chain-like [K07375]
125968760: tubulin beta chain-like [K07375]
125965711: tubulin beta-1 chain [K07375]
125965725: tubulin beta chain isoform X1 [K07375]
tubb5 (125975730): tubulin beta-5 chain [K07375]
tubb4bl (125983866): tubulin beta-4B chain [K07375]
tubb1 (125977499): tubulin beta chain-like isoform X1 [K07375]
125984747: tubulin beta chain-like isoform X1 [K07375]
125980930: tubulin beta-4B chain-like [K07375]
125984995: FYVE and coiled-coil domain-containing protein 1-like isoform X1 [K21954]
fyco1a (125971213): FYVE and coiled-coil domain-containing protein 1 isoform X1 [K21954]
arl8ba (125976763): ADP-ribosylation factor-like protein 8B-A [K07955]
arl8bb (125976809): ADP-ribosylation factor-like 8Bb [K07955]
plekhm2 (125988221): pleckstrin homology domain-containing family M member 2 isoform X1 [K15348]
kif5ab (125977192): kinesin heavy chain [K10396; EC 5.6.1.3]
125984624: kinesin-1 heavy chain isoform X1 [K10396; EC 5.6.1.3]
125986326: kinesin-1 heavy chain-like isoform X1 [K10396; EC 5.6.1.3]
kif5aa (125988076): kinesin family member 5Aa isoform X1 [K10396; EC 5.6.1.3]
125978771: kinesin light chain 1b isoform X1 [K10407]
klc3 (125971763): kinesin light chain 3 [K10407]
125972184: kinesin light chain 2-like isoform X1 [K10407]
klc1a (125980601): kinesin light chain 1 isoform X1 [K10407]
acbd3 (125989849): Golgi resident protein GCP60 [K23935]
rhoab (125989406): rho-related GTP-binding protein RhoA-B [K04513]
125977282: rho-related GTP-binding protein RhoA-B [K04513]
125977389: rho-related GTP-binding protein RhoA-D isoform X1 [K04513]
125987693: rho-related GTP-binding protein RhoA-C-like [K04513]
125987963: rho-related GTP-binding protein RhoA-D-like isoform X1 [K04513]
125988962: transforming protein RhoA-like [K04513]
m6pr (125975777): cation-dependent mannose-6-phosphate receptor [K10089]
rab9a (125973643): ras-related protein Rab-9A [K07899]
125987964: ras-related protein Rab-9A-like [K07899]
rab9b (125979474): ras-related protein Rab-9B [K07900]
125973650: GRIP and coiled-coil domain-containing protein 2 [K20282]
125969021: syntaxin-10 [K23937]
125967614: profilin-2-like [K05759]
125976107: profilin-1-like [K05759]
pfn2a (125984615): profilin 2a isoform X1 [K05759]
flna (125987852): filamin-A isoform X1 [K04437]
exoc7 (125991643): exocyst complex component 7 isoform X6 [K07195]
exoc5 (125980706): exocyst complex component 5 [K19984]
exoc4 (125992547): exocyst complex component 4 [K06111]
exoc2 (125970072): exocyst complex component 2 isoform X1 [K17637]
ralaa (125986171): ras-related protein Ral-A [K07834]
125968594: actin, cytoplasmic 1 [K05692]
actb2 (125983149): actin, cytoplasmic 2 [K05692]
125975454: protein S100-A10b [K17274]
125990547: protein S100-A5-like [K17274]
s100a10a (125987308): protein S100-A10a [K17274]
125967436: annexin A2-like isoform X1 [K17092]
anxa14 (125986773): annexin A2 isoform X1 [K17092]
ahnak (125980291): neuroblast differentiation-associated protein AHNAK isoform X1 [K23934]
125971767: rho guanine nucleotide exchange factor 26-like isoform X1 [K13744]
rhogd (125982273): ras homolog gene family, member Gd [K07863]
rhogb (125982164): rho-related GTP-binding protein RhoG-like [K07863]
elmo1 (125987403): engulfment and cell motility protein 1 isoform X1 [K12366]
elmo2 (125977002): engulfment and cell motility protein 2 isoform X1 [K18985]
125990297: rho-associated protein kinase 2-like isoform X1 [K17388; EC 2.7.11.39]
rock2a (125981232): rho-associated protein kinase 2 isoform X1 [K17388; EC 2.7.11.39]
myl2a (125977049): myosin regulatory light chain 2a [K10351]
myl7 (125994207): myosin regulatory light chain 2, atrial isoform [K12754]
myl9b (125976841): myosin regulatory light polypeptide 9b [K12755]
myl12.2 (125984421): myosin, light chain 12, genome duplicate 2 [K12757]
myl12.1 (125986144): myosin, light chain 12, genome duplicate 1 [K12757]
mylpfa (125983729): myosin regulatory light chain 2, skeletal muscle [K12758]
mylpfb (125991041): myosin regulatory light chain 2, skeletal muscle [K12758]
si:ch211-63p21.2 (125982718): FH1/FH2 domain-containing protein 1-like isoform X1 [K23938]
cdc42l (125975808): cell division cycle 42, like [K04393]
125977899: cell division control protein 42 homolog isoform X1 [K04393]
125983224: ras-related C3 botulinum toxin substrate 1 isoform X1 [K04392]
125991571: ras-related C3 botulinum toxin substrate 1-like [K04392]
nckap1l (125977790): nck-associated protein 1-like isoform X1 [K05750]
nckap1 (125978091): nck-associated protein 1 isoform X1 [K05750]
cyfip1 (125967632): cytoplasmic FMR1-interacting protein 1 homolog [K05749]
cyfip2 (125993770): cytoplasmic FMR1-interacting protein 2 isoform X1 [K05749]
125984829: abl interactor 1-like isoform X1 [K23649]
abi1a (125986243): abl interactor 1a isoform X1 [K23649]
brk1 (125977334): probable protein BRICK1 [K05752]
wasf3b (125986219): wiskott-Aldrich syndrome protein family member 3b isoform X1 [K06083]
zgc:109889 (125992296): wiskott-Aldrich syndrome protein family member 3 isoform X1 [K06083]
125981823: wiskott-Aldrich syndrome protein family member 3-like [K06083]
zgc:101810 (125990208): actin-related protein 2 [K17260]
125978916: actin-related protein 2 [K17260]
125989348: actin-related protein 3 [K18584]
125973791: actin-related protein 3-like [K18584]
125968697: actin-related protein 2/3 complex subunit 1A isoform X1 [K05757]
125968698: actin-related protein 2/3 complex subunit 1B-B-like [K05757]
zgc:86896 (125983965): actin-related protein 2/3 complex subunit 1A-A [K05757]
125972260: LOW QUALITY PROTEIN: actin-related protein 2/3 complex subunit 1B-B-like [K05757]
arpc2 (125987949): actin-related protein 2/3 complex subunit 2 [K05758]
arpc3 (125980006): actin-related protein 2/3 complex subunit 3 [K05756]
arpc4 (125977068): actin-related protein 2/3 complex subunit 4 [K05755]
125977448: actin-related protein 2/3 complex subunit 4 [K05755]
arpc5b (125968998): actin-related protein 2/3 complex subunit 5b [K05754]
pak1 (125972898): serine/threonine-protein kinase PAK 1 [K04409; EC 2.7.11.1]
125981701: serine/threonine-protein kinase PAK 3 isoform X1 [K05733; EC 2.7.11.1]
125989812: myosin VIa isoform X1 [K10358]
myo6b (125980729): myosin VIb isoform X1 [K10358]
pik3ca (125976273): phosphatidylinositol 4,5-bisphosphate 3-kinase catalytic subunit alpha isoform [K00922; EC 2.7.1.153]
125984586: phosphatidylinositol 4,5-bisphosphate 3-kinase catalytic subunit alpha isoform [K00922; EC 2.7.1.153]
zgc:158659 (125991958): phosphatidylinositol 4,5-bisphosphate 3-kinase catalytic subunit alpha isoform isoform X1 [K00922; EC 2.7.1.153]
pik3cb (125972530): phosphatidylinositol 4,5-bisphosphate 3-kinase catalytic subunit beta isoform isoform X1 [K00922; EC 2.7.1.153]
pik3cd (125988606): phosphatidylinositol 4,5-bisphosphate 3-kinase catalytic subunit delta isoform isoform X1 [K00922; EC 2.7.1.153]
pik3cg (125992213): phosphatidylinositol 4,5-bisphosphate 3-kinase catalytic subunit gamma isoform [K21289; EC 2.7.1.153]
pik3c2b (125977587): phosphatidylinositol 4-phosphate 3-kinase C2 domain-containing subunit beta isoform X1 [K00923; EC 2.7.1.154]
pik3c2g (125970872): phosphatidylinositol 3-kinase C2 domain-containing subunit gamma [K00923; EC 2.7.1.154]
pik3c2a (125970915): phosphatidylinositol 4-phosphate 3-kinase C2 domain-containing subunit alpha [K00923; EC 2.7.1.154]
cyth2 (125975493): cytohesin-2 [K18441]
125983216: cytohesin-3 isoform X1 [K18441]
cyth1a (125983868): cytohesin-1a isoform X1 [K18441]
cyth4b (125969006): cytohesin 4b isoform X1 [K18441]
125991535: cytohesin-1-like isoform X1 [K18441]
125991569: cytohesin-3 [K18441]
125989959: ADP-ribosylation factor 6-like [K07941]
arf6b (125980489): ADP-ribosylation factor 6b [K07941]
125984799: ADP-ribosylation factor 3-like [K07937]
125984941: ADP-ribosylation factor 1-like [K07937]
arf2b (125991695): ADP-ribosylation factor 2b [K07937]
snx9b (125989840): sorting nexin-9b isoform X1 [K17923]
snx33 (125970375): sorting nexin-33 [K17923]
125979511: sorting nexin-18-like [K17923]
snx18a (125994047): sorting nexin-18a [K17923]
wasla (125970286): WASP like actin nucleation promoting factor a [K23612]
waslb (125992333): WASP like actin nucleation promoting factor b isoform X1 [K23612]
125968587: dynamin-2-like isoform X1 [K23484; EC 3.6.5.5]
dnm2a (125983814): dynamin-3 isoform X1 [K23484; EC 3.6.5.5]
125992420: toll-like receptor 1 [K10169]
tlr18 (125975209): toll-like receptor 18 [K10159]
myd88 (125985752): myeloid differentiation primary response protein MyD88 [K04729]
125990087: toll-like receptor 5 [K10168]
125990132: toll-like receptor 5 [K10168]
irak4 (125970831): interleukin-1 receptor-associated kinase 4 isoform X1 [K04733; EC 2.7.11.1]
traf6 (125967623): TNF receptor-associated factor 6 [K03175; EC 2.3.2.27]
map3k7 (125990588): mitogen-activated protein kinase kinase kinase 7 isoform X1 [K04427; EC 2.7.11.25]
125981195: mitogen-activated protein kinase kinase kinase 7-like [K04427; EC 2.7.11.25]
tab1 (125968686): TGF-beta-activated kinase 1 and MAP3K7-binding protein 1 isoform X1 [K04403]
tab2 (125990574): TGF-beta-activated kinase 1 and MAP3K7-binding protein 2 isoform X1 [K04404]
tab3 (125969512): TGF-beta-activated kinase 1 and MAP3K7-binding protein 3 [K12793]
ikbkg (125987862): NF-kappa-B essential modulator isoform X1 [K07210]
125978312: inhibitor of nuclear factor kappa-B kinase subunit alpha-like [K04467; EC 2.7.11.10]
chuk (125991640): inhibitor of nuclear factor kappa-B kinase subunit alpha [K04467; EC 2.7.11.10]
ikbkb (125994011): inhibitor of nuclear factor kappa-B kinase subunit beta isoform X1 [K07209; EC 2.7.11.10]
125990151: NF-kappa-B inhibitor alpha-like [K04734]
nfkbiab (125981255): nuclear factor of kappa light polypeptide gene enhancer in B-cells inhibitor, alpha b [K04734]
nfkb1 (125992036): nuclear factor NF-kappa-B p105 subunit [K02580]
rela (125982490): transcription factor p65 isoform X1 [K04735]
hsp90ab1 (125990225): heat shock protein HSP 90-beta [K04079]
125990352: heat shock protein HSP 90-alpha [K04079]
hsp90aa1.1 (125990353): heat shock protein HSP 90-alpha 1 [K04079]
hsp90b1 (125970665): endoplasmin [K09487]
125985164: receptor-interacting serine/threonine-protein kinase 2-like isoform X1 [K08846; EC 2.7.11.1]
cse1l (125976856): exportin-2 [K18423]
kpna4 (125972522): importin subunit alpha-3 [K23583]
kpna3 (125973605): importin subunit alpha-4 [K23583]
rps3 (125972384): 40S ribosomal protein S3 [K02985]
125970651: GTPase HRas [K02833]
raf1a (125987804): raf-1 proto-oncogene, serine/threonine kinase a isoform X1 [K04366; EC 2.7.11.1]
map2k1 (125971154): dual specificity mitogen-activated protein kinase kinase 1 [K04368; EC 2.7.12.2]
map2k2a (125965738): dual specificity mitogen-activated protein kinase kinase 2a [K04369; EC 2.7.12.2]
mapk3 (125983683): mitogen-activated protein kinase 3 [K04371; EC 2.7.11.24]
mapk1 (125994114): mitogen-activated protein kinase 1 [K04371; EC 2.7.11.24]
map2k6 (125983484): dual specificity mitogen-activated protein kinase kinase 6 isoform X1 [K04433; EC 2.7.12.2]
mapk13 (125989238): mitogen-activated protein kinase 13 [K04441; EC 2.7.11.24]
mapk14b (125977868): mitogen-activated protein kinase 14B isoform X1 [K04441; EC 2.7.11.24]
mapk12a (125971308): mitogen-activated protein kinase 12 isoform X1 [K04441; EC 2.7.11.24]
125992018: mitogen-activated protein kinase 12-like [K04441; EC 2.7.11.24]
mapk11 (125992019): mitogen-activated protein kinase 11 [K04441; EC 2.7.11.24]
mapk14a (125987820): mitogen-activated protein kinase 14A isoform X1 [K04441; EC 2.7.11.24]
zgc:171775 (125988619): STKc_p38 domain-containing protein [K04441; EC 2.7.11.24]
map2k4a (125983614): dual specificity mitogen-activated protein kinase kinase 4a isoform X1 [K04430; EC 2.7.12.2]
map2k4b (125991606): dual specificity mitogen-activated protein kinase kinase 4b isoform X1 [K04430; EC 2.7.12.2]
map2k7 (125969589): dual specificity mitogen-activated protein kinase kinase 7 isoform X1 [K04431; EC 2.7.12.2]
mapk9 (125983268): mitogen-activated protein kinase 9 [K04440; EC 2.7.11.24]
mapk8a (125978334): mitogen-activated protein kinase 8 isoform X1 [K04440; EC 2.7.11.24]
mapk8b (125990945): mitogen-activated protein kinase 8 isoform X1 [K04440; EC 2.7.11.24]
mapk10 (125980080): mitogen-activated protein kinase 10 isoform X1 [K04440; EC 2.7.11.24]
125990318: v-fos FBJ murine osteosarcoma viral oncogene homolog Ab [K04379]
si:ch211-153j24.3 (125990320): protein c-Fos [K04379]
125981396: protein c-Fos [K04379]
jun (125976226): transcription factor AP-1 [K04448]
125984729: transcription factor Jun-like [K04448]
june (125979215): junE proto-oncogene, AP-1 transcription factor subunit [K04448]
tnfa (125986686): tumor necrosis factor superfamily, member 2 [K03156]
il1b (125994186): interleukin-1 beta [K04519]
cxcl8a (125969265): interleukin-8 [K10030]
125987359: catenin beta-1-like [K02105]
ctnnb1 (125974642): catenin beta-1 isoform X1 [K02105]
tcf7 (125982336): transcription factor 7 isoform X1 [K02620]
tcf7l1b (125993929): transcription factor 7-like 1-B isoform X1 [K04490]
tcf7l2 (125991191): transcription factor 7-like 2 isoform X1 [K04491]
lef1 (125969039): lymphoid enhancer-binding factor 1 isoform X1 [K04492]
myca (125986048): transcriptional regulator Myc-A [K04377]
125984063: serine/threonine-protein kinase N1b isoform X1 [K06071; EC 2.7.11.13]
pkn1a (125969588): serine/threonine-protein kinase N1 isoform X1 [K06071; EC 2.7.11.13]
fbxo22 (125967025): F-box only protein 22 isoform X1 [K10302]
skp1 (125982419): S-phase kinase-associated protein 1 [K03094]
tnfrsf1a (125975753): tumor necrosis factor receptor superfamily member 1A [K03158]
125979284: TNF receptor-associated factor 2-like [K03173; EC 2.3.2.27]
traf2b (125979942): TNF receptor-associated factor 2 [K03173; EC 2.3.2.27]
125994759: TNF receptor-associated factor 2-like isoform X1 [K03173; EC 2.3.2.27]
tradd (125967776): tumor necrosis factor receptor type 1-associated DEATH domain protein [K03171]
birc2 (125982312): baculoviral IAP repeat-containing protein 2 [K16060]
ripk1l (125984782): receptor-interacting serine/threonine-protein kinase 1 [K02861; EC 2.7.11.1]
gapdh (125975769): glyceraldehyde-3-phosphate dehydrogenase [K00134; EC 1.2.1.12]
tnfsf10 (125986316): tumor necrosis factor ligand superfamily member 10-like [K04721]
125981078: tumor necrosis factor ligand superfamily member 10-like [K04721]
hdr (125965720): hematopoietic death receptor isoform X1 [K04722]
tnfrsfa (125979541): tumor necrosis factor receptor superfamily, member a [K04722]
fadd (125966915): protein FADD isoform X1 [K02373]
casp8 (125984830): caspase-8 [K04398; EC 3.4.22.61]
zgc:153993 (125966926): apoptosis regulator BAX [K02159]
125983773: apoptosis regulator BAX-like [K02159]
125978141: cytochrome c [K08738]
cycsa (125987116): cytochrome c iso-1/iso-2-like [K08738]
125973423: cytochrome c-like [K08738]
bcl2b (125984498): apoptosis regulator Bcl-2 [K02161]
casp3a (125969100): caspase-3a [K02187; EC 3.4.22.56]
125977455: caspase-3-like [K02187; EC 3.4.22.56]
casp7 (125991792): caspase-7 [K04397; EC 3.4.22.60]
125990643: rho-related GTP-binding protein RhoB-like [K07856]
rhoh (125968574): rho-related GTP-binding protein RhoH [K07873]
akt3b (125968917): RAC-gamma serine/threonine-protein kinase isoform X1 [K04456; EC 2.7.11.1]
akt3a (125979009): RAC-gamma serine/threonine-protein kinase isoform X1 [K04456; EC 2.7.11.1]
akt2 (125972506): RAC-beta serine/threonine-protein kinase isoform X1 [K04456; EC 2.7.11.1]
akt1 (125980688): RAC-alpha serine/threonine-protein kinase [K04456; EC 2.7.11.1]
txnb (125976211): thioredoxin [K03671]
txn2 (125984183): thioredoxin, mitochondrial [K03671]
125972695: caspase a-like isoform X1 [K01370; EC 3.4.22.36]
125972696: caspase a-like [K01370; EC 3.4.22.36]

Compounds on the reference map, across all species:
Lipopolysaccharide; 1-Phosphatidyl-D-myo-inositol; 1-Phosphatidyl-1D-myo-inositol 3-phosphate; Phosphatidylinositol-3,4,5-trisphosphate; 1-Phosphatidyl-1D-myo-inositol 3,4-bisphosphate

This pathway is Salmonella infection - Syngnathus scovelli (Gulf pipefish).
KEGG pathway sscv05132
Class: Human Diseases > Infectious disease: bacterial

Salmonella infection usually presents as a self-limiting gastroenteritis or the more severe typhoid fever and bacteremia. The common disease-causing Salmonella species in human is a single species, Salmonella enterica, which has numerous serovars. Following intestinal colonization Salmonella inject effector proteins into the host cells using a type III secretion system (T3SS), T3SS1. Then a small group of effector proteins induce rearrangement of the actin cytoskeleton resulting in membrane ruffles and rapid internalization of the bacteria.The T3SS2 is responsible for translocating effector proteins that direct Salmonella-containing vacuole (SCV) maturation. The majority of the bacteria are known to survive and replicate in SCV.

Related pathways:
MAPK signaling pathway; Apoptosis; Necroptosis; NOD-like receptor signaling pathway
